Pyrroloquinoline quinone biosynthesis in Methylosinus trichosporium OB3b

Class: Cofactor biosynthesis. Proteins placed by automatic annotation (unreviewed entries).

Member: pyrroloquinoline-quinone synthase (EC 1.3.3.11). Genes: pqqC (CQW49_03350, A0A2D2CWI1)
  6-(2-amino-2-carboxyethyl)-7,8-dioxo-1,2,3,4,7,8-hexahydroquinoline-2,4-dicarboxylate + 3 O2 = pyrroloquinoline quinone + 2 H2O2 + 2 H2O + H(+) [RHEA:10692]
Member: PqqA peptide cyclase (EC 1.21.98.4). Genes: pqqE (CQW49_03355, A0A2D2CWA7)
  [PQQ precursor protein] + S-adenosyl-L-methionine = E-Y cross-linked-[PQQ precursor protein] + 5'-deoxyadenosine + L-methionine + H(+) [RHEA:56836]
Other members. Genes: pqqB (CQW49_03345, A0A2D2CWD2), pqqA (CQW49_03850, A0A2D2CWS8)
